Organism: Roseospira marina. Proteins placed by automatic annotation (unreviewed entries).

Sub-pathway: 7,8-dihydroneopterin triphosphate from GTP
Step 1 of 1: GTP cyclohydrolase I (EC 3.5.4.16). Genes: folE (F1188_14715, A0A5M6I8Z5)
  GTP + H2O = 7,8-dihydroneopterin 3'-triphosphate + formate + H(+) [RHEA:17473]

Pathway: 7,8-dihydroneopterin triphosphate biosynthesis (cofactor biosynthesis) in Roseospira marina.
